unsaturated, even numbered fatty acid β-oxidation

Organism: Dianthus caryophyllus
Source: CarnationCyc enzyme list, placed on PMN pathways by enzyme name (computationally predicted pathway/genome database)

Identifier: PWY-5138
Synonyms: fatty acid β-oxidation IV (unsaturated, even number)
Pathway class: Fatty Acid Degradation
Evidence in the reference record: computational

Summary (from the reference record of this pathway):
Some of the most prevalent fatty acids in lipid storage tissues, such as linoleate and α-linolenate, contain cis-double bonds on even-numbered carbons. When such fatty acids are processed by the first enzyme of the core β-oxidation pathway, short-chain acyl-CoA oxidase (see fatty acid β-oxidation II (peroxisome)), they are converted into a (2E,4Z)-2,4-dienoyl-CoA. This intermediate cannot proceed directly through the core β-oxidation pathway, and must be processed via either of two alternative routes. In the first route a (2E,4Z)-2,4-dienoyl-CoA enters the so called reductase/isomerase pathway, which involves the enzymes 2,4-dienoyl-CoA reductase and delta-3, delta2-enoyl-CoA isomerase. In this route the dienoyl-CoA is converted to a (2E)-2-enoyl-CoA, which can be processed further by the core β-oxidation pathway. Alternatively, a (2E,4Z)-2,4-dienoyl-CoA can be converted to a (2Z)-2-enoyl-CoA through one more cycle of core beta-oxidation pathway. A cis-2-enoyl-CoA cannot be completely degraded via the core β-oxidation pathway since its hydratation yields a 2,3,4-saturated (3R)-3-hydroxyacyl-CoA which is not a substrate for ENZRXN-12592. Thus, the D-3-hydroxyacyl-CoA enters the so called epimerase pathway that involves converting a 2,3,4-saturated (3R)-3-hydroxyacyl-CoA to a 2,3,4-saturated (3S)-3-hydroxyacyl-CoA by ENZRXN-12606. Alternatively, this conversion can be performed by two stereo-specific enoyl-CoA hydratases. The L-3-hydroxyacyl-CoA then returns to the core β-oxidation pathway for complete degradation. The ENZRXN-12609 and ENZRXN-12606 activities, together with two enzyme activities also found in the core β-oxidation pathway, namely ENZRXN-12601 (2-enoyl-CoA hydratase I) and ENZRXN-12592, are attributed to a single multifunctional protein (MFP). Studies in Cucumis sativus cotyledon suggested the epimerase pathway is much more effective than the reductase/isomerase pathway [PMID 1879422], whereas studies in Arabidopsis thaliana indicated that both pathways have a similar contribution [PMID 11080293].

Reaction steps:
1. a 2,3,4-saturated (3R)-3-hydroxyacyl-CoA <=> a 2,3,4-saturated (3S)-3-hydroxyacyl-CoA (EC 5.1.2.3; OHBUTYRYL-COA-EPIM-RXN)
   enzyme: 3-hydroxybutyryl-CoA epimerase, encoded by DCA49982, DCA4353, DCA38046, DCA6390, DCA11462, DCA4246, DCA15408
2. a 2,3,4-saturated (3R)-3-hydroxyacyl-CoA => a (2E)-2-enoyl-CoA + H2O (EC 4.2.1.119; RXN-7699)
   enzyme: D-specific enoyl-CoA hydratase, encoded by DCA60010, DCA7348, DCA57411, DCA16070
3. a (2E,4Z)-2,4-dienoyl-CoA + NADPH + H+ => a (3E)-3-enoyl-CoA + NADP+ (EC 1.3.1.124; RXN-7835)
   enzyme: 2,4-dienoyl-CoA reductase, encoded by DCA55340
4. a (3E)-3-enoyl-CoA <=> a (2E)-2-enoyl-CoA (EC 5.3.3.8; RXN-7836)
   enzyme: enoyl-CoA isomerase, encoded by DCA49982, DCA4353, DCA38046, DCA6390, DCA11462, DCA4246, DCA15408
5. a (2E)-2-enoyl-CoA + H2O <=> a 2,3,4-saturated (3S)-3-hydroxyacyl-CoA (EC 4.2.1.17; ENOYL-COA-HYDRAT-RXN)
   enzyme: enoyl-CoA hydratase, encoded by DCA49982, DCA4353, DCA60145, DCA38046, DCA6390, DCA27501, DCA11462, DCA4246, DCA15408
   follows step 2

Genes (14): DCA49982, DCA4353, DCA38046, DCA6390, DCA11462, DCA4246, DCA15408, DCA60010, DCA7348, DCA57411, DCA16070, DCA55340, DCA60145, DCA27501
